Starch and sucrose metabolism in Xanthomonas maliensis M97
Subsystem of EMBL GEMs Xanthomonas maliensis M97, a genome-scale metabolic model of Xanthomonas maliensis M97. It holds 3 reactions and 4 genes.
The model file names no subsystems; reactions are grouped by the subsystem or pathway that their identifiers have in BiGG, VMH, KEGG or MetaCyc, so a group may be only a fragment of its pathway.

- H2O + Cellobiose → 2 D-Glucose in the cytosol. Beta-glucosidase (EC 3.2.1.74), encoded by WP_022971405.1 or WP_038220668.1.
- ATP + H2O + Cellobiose → ADP + D-Glucose 6-phosphate + D-Glucose + H+ in the cytosol. Beta-glucoside kinase, encoded by WP_022970590.1.
- H2O + Maltose → 2 D-Glucose in the cytosol. Alpha glucosidase (EC 3.2.1.20), encoded by WP_081641461.1.

Genes: WP_022971405.1, WP_038220668.1, WP_022970590.1, WP_081641461.1